Organism: Populus trichocarpa
Source: MapMan bin assignment (PLAZA 5.0)

Genes assigned to this bin (1):
- LOC18100107 (nuclear pore complex protein NUP205)

MapMan bin: Protein translocation > nucleus > nucleocytoplasmic transport > nuclear pore complex (NPC) > inner ring > scaffold nucleoporin (NUP205)
Identifier: 23.5.1.1.2.1
Parent bin: Protein translocation > nucleus > nucleocytoplasmic transport > nuclear pore complex (NPC) > inner ring
